One subsystem of Gut microbiome atlas model msp_1388, a genome-scale metabolic model of unclassified Coprococcus (metagenomic species pangenome msp_1388): 3 reactions.
The model file names no subsystems; reactions are grouped by the subsystem or pathway that their identifiers have in BiGG, VMH, KEGG or MetaCyc, so a group may be only a fragment of its pathway.

reaction | equation | compartment | EC | gene rule | PMID
rxn07804 | 2 NADPH + 2 H+ + Trinitrotoluene → H2O + 2 NADP + 4-Hydroxylamino-2,6-dinitrotoluene | cytosol | 1.-.-.- | - | -
rxn07807 | 2 NADH + 2 H+ + Trinitrotoluene → H2O + 2 NAD + 4-Hydroxylamino-2,6-dinitrotoluene | cytosol | 1.-.-.- | - | -
rxn07832 | 2 NADH + 2 H+ + Trinitrotoluene ⇌ H2O + 2 NAD + 2-Hydroxylamino-4,6-dinitrotoluene | cytosol | 1.-.-.- | - | -

Subsystem: Nitrotoluene degradation